# Ubiquinone and other terpenoid-quinone biosynthesis - Opacimonas immobilis
KEGG pathway oim00130
Organism: Opacimonas immobilis (Prokaryotes > Bacteria > other Gammaproteobacteria > Opacimonas)
The steps and any description are KEGG's general ones. This genome's genes are matched to them by orthology.
Only part of this genome's gene assignments is listed here.
Class: Metabolism > Metabolism of cofactors and vitamins

Ubiquinone (UQ), also called coenzyme Q, and plastoquinone (PQ) are electron carriers in oxidative phosphorylation and photosynthesis, respectively. The quinoid nucleus of ubiquinone is derived from the shikimate pathway; 4-hydroxybenzoate is directly formed from chorismate in bacteria, while it can be formed from either chorismate or tyrosine in yeast. The following biosynthesis of terpenoid moiety involves reactions of prenylation, decarboxylation, and three hydroxylations alternating with three methylations. The order of these reactions are somewhat different between bacteria and yeast. Phylloquinone (vitamin K1), menaquinone (vitamin K2), and tocopherol (vitamin E) are fat-soluble vitamins. Phylloquinone is a compound present in all photosynthetic plants serving as a cofactor for photosystem I-mediated electron transport. Menaquinone is an obligatory component of the electron-transfer pathway in bacteria.

## Ubiquinone biosynthesis, O2-independent, prokaryotes, chorismate (+ polyprenyl-PP) => ubiquinol (module M00989, partly present)
1. Chorismate <=> 4-Hydroxybenzoate. Reaction R01302.
2. 4-Hydroxybenzoate + all-trans-Polyprenyl diphosphate => 4-Hydroxy-3-polyprenylbenzoate. all-trans-Polyprenyl diphosphate + 4-Hydroxybenzoate <=> 4-Hydroxy-3-polyprenylbenzoate + Diphosphate (R05000, EC 2.5.1.39). Catalysed by 4-hydroxybenzoate polyprenyltransferase: ubiA (ACM613_03585).
3. 4-Hydroxy-3-polyprenylbenzoate => 2-Polyprenylphenol. 2-Polyprenylphenol + CO2 <=> 4-Hydroxy-3-polyprenylbenzoate (R04985, EC 4.1.1.98). Catalysed by 4-hydroxy-3-polyprenylbenzoate decarboxylase: ubiD (ACM613_01350).
4. 2-Polyprenylphenol => 2-Polyprenyl-6-hydroxyphenol. Reaction R13439.
5. 2-Polyprenyl-6-hydroxyphenol => 2-Polyprenyl-6-methoxyphenol. 2-Polyprenyl-6-hydroxyphenol + S-Adenosyl-L-methionine <=> 2-Polyprenyl-6-methoxyphenol + S-Adenosyl-L-homocysteine (R08769, EC 2.1.1.222). Catalysed by 2-polyprenyl-6-hydroxyphenyl methylase / 3-demethylubiquinone-9 3-methyltransferase: ubiG (ACM613_04155), ubiG (ACM613_08480).
6. 2-Polyprenyl-6-methoxyphenol => 2-Methoxy-6-all-trans-polyprenyl-1,4-benzoquinol. Reaction R13440.
7. 2-Methoxy-6-all-trans-polyprenyl-1,4-benzoquinol => 5-Methoxy-2-methyl-3-(all-trans-polyprenyl)benzene-1,4-diol. S-Adenosyl-L-methionine + 2-Methoxy-6-all-trans-polyprenyl-1,4-benzoquinol <=> S-Adenosyl-L-homocysteine + 5-Methoxy-2-methyl-3-(all-trans-polyprenyl)benzene-1,4-diol (R09737, EC 2.1.1.201). Catalysed by demethylmenaquinone methyltransferase / 2-methoxy-6-polyprenyl-1,4-benzoquinol methylase: ubiE (ACM613_04575).
8. 5-Methoxy-2-methyl-3-(all-trans-polyprenyl)benzene-1,4-diol => 3-Demethylubiquinol. Reaction R13441.
9. 3-Demethylubiquinol => Ubiquinol. S-Adenosyl-L-methionine + 3-Demethylubiquinol <=> S-Adenosyl-L-homocysteine + Ubiquinol (R12657, EC 2.1.1.64). Catalysed by 2-polyprenyl-6-hydroxyphenyl methylase / 3-demethylubiquinone-9 3-methyltransferase: ubiG.

## Further reactions
Demethylmenaquinol => Menaquinol. Demethylmenaquinol + S-Adenosyl-L-methionine <=> Menaquinol + S-Adenosyl-L-homocysteine (R09736, EC 2.1.1.163). Catalysed by demethylmenaquinone methyltransferase / 2-methoxy-6-polyprenyl-1,4-benzoquinol methylase: ubiE.
Phylloquinone => Phylloquinol. Phylloquinone + NADH + H+ <=> Phylloquinol + NAD+ (R03816, EC 1.6.5.2). Catalysed by NAD(P)H dehydrogenase (quinone): wrbA (ACM613_09080).
Menaquinone => Menaquinol. Menaquinone + H+ + NADH <=> Menaquinol + NAD+ (R02964, EC 1.6.5.2). Catalysed by NAD(P)H dehydrogenase (quinone): wrbA.
2-Polyprenyl-6-methoxy-1,4-benzoquinone + S-Adenosyl-L-methionine <=> 2-Polyprenyl-3-methyl-6-methoxy-1,4-benzoquinone + S-Adenosyl-L-homocysteine (R08774). Catalysed by demethylmenaquinone methyltransferase / 2-methoxy-6-polyprenyl-1,4-benzoquinol methylase: ubiE.
